One subsystem of EMBL GEMs Chloroflexus aggregans DSM 9485, a genome-scale metabolic model of Chloroflexus aggregans DSM 9485: 23 reactions and 23 genes.
The model file names no subsystems; reactions are grouped by the subsystem or pathway that their identifiers have in BiGG, VMH, KEGG or MetaCyc, so a group may be only a fragment of its pathway.

reaction | equation | compartment | EC | gene rule | PMID
Adenylosuccinate synthase | L-Aspartate + GTP + IMP → N6-(1,2-Dicarboxyethyl)-AMP + GDP + 2 H+ + Phosphate | cytosol | 6.3.4.4 | WP_015940595.1 | -
Adenylsuccinate lyase | N6-(1,2-Dicarboxyethyl)-AMP ⇌ AMP + Fumarate | cytosol | 4.3.2.2 | WP_015940433.1 | -
Adenylosuccinate lyase | (S)-2-[5-Amino-1-(5-phospho-D-ribosyl)imidazole-4-carboxamido]succinate ⇌ 5-Amino-1-(5-Phospho-D-ribosyl)imidazole-4-carboxamide + Fumarate | cytosol | 4.3.2.2 | WP_015940433.1 | -
Phosphoribosylaminoimidazolecarboxamide formyltransferase | 10-Formyltetrahydrofolate + 5-Amino-1-(5-Phospho-D-ribosyl)imidazole-4-carboxamide ⇌ 5-Formamido-1-(5-phospho-D-ribosyl)imidazole-4-carboxamide + 5,6,7,8-Tetrahydrofolate | cytosol | 2.1.2.3 | WP_085953518.1 | -
IMP cyclohydrolase | H2O + IMP ⇌ 5-Formamido-1-(5-phospho-D-ribosyl)imidazole-4-carboxamide | cytosol | 3.5.4.10 | WP_085953518.1 | -
Phosphoribosylglycinamide formyltransferase | 10-Formyltetrahydrofolate + N1-(5-Phospho-D-ribosyl)glycinamide ⇌ N2-Formyl-N1-(5-phospho-D-ribosyl)glycinamide + H+ + 5,6,7,8-Tetrahydrofolate | cytosol | 2.1.2.2 | WP_015940989.1 or WP_015942069.1 | -
Phosphoribosylformylglycinamidine synthase | ATP + N2-Formyl-N1-(5-phospho-D-ribosyl)glycinamide + L-Glutamine + H2O → ADP + 2-(Formamido)-N1-(5-phospho-D-ribosyl)acetamidine + L-Glutamate + H+ + Phosphate | cytosol | 6.3.5.3 | WP_012615527.1 and WP_015941581.1 | -
Phosphoribosylaminoimidazole synthase | ATP + 2-(Formamido)-N1-(5-phospho-D-ribosyl)acetamidine → ADP + 5-amino-1-(5-phospho-D-ribosyl)imidazole + 2 H+ + Phosphate | cytosol | 6.3.3.1 | WP_041470519.1 | -
Aspartate carbamoyltransferase | L-Aspartate + Carbamoyl phosphate → N-Carbamoyl-L-aspartate + H+ + Phosphate | cytosol | 2.1.3.2 | WP_015942052.1 | -
Dihydroorotase | (S)-Dihydroorotate + H2O ⇌ N-Carbamoyl-L-aspartate + H+ | cytosol | 3.5.2.3 | WP_015942051.1 | -
CTP synthase (glutamine) | ATP + L-Glutamine + H2O + UTP → ADP + CTP + L-Glutamate + 2 H+ + Phosphate | cytosol | 6.3.4.2 | WP_015940503.1 | -
Dihydoorotic acid dehydrogenase (quinone8) | (S)-Dihydroorotate + Ubiquinone-8 → Orotate + Ubiquinol-8 | cytosol | - | WP_041470783.1 | -
Orotate phosphoribosyltransferase | Orotidine 5'-phosphate + Diphosphate ⇌ Orotate + 5-Phospho-alpha-D-ribose 1-diphosphate | cytosol | 2.4.2.10 | WP_015942520.1 | -
Glutamine phosphoribosyldiphosphate amidotransferase | L-Glutamine + H2O + 5-Phospho-alpha-D-ribose 1-diphosphate → L-Glutamate + Diphosphate + 5-Phospho-beta-D-ribosylamine | cytosol | 2.4.2.14 | WP_015940525.1 | -
Phosphoribosylglycinamide synthase | ATP + Glycine + 5-Phospho-beta-D-ribosylamine ⇌ ADP + N1-(5-Phospho-D-ribosyl)glycinamide + H+ + Phosphate | cytosol | 6.3.4.13 | WP_012615380.1 or WP_015942070.1 | -
GAR transformylase-T | ATP + Formate + N1-(5-Phospho-D-ribosyl)glycinamide → ADP + N2-Formyl-N1-(5-phospho-D-ribosyl)glycinamide + H+ + Phosphate | cytosol | 2.1.2.- | WP_015940989.1 | -
Dihydroorotic acid (menaquinone-8) | (S)-Dihydroorotate + Menaquinone 8 → Menaquinol 8 + Orotate | cytosol | - | WP_041470783.1 or (WP_015941765.1 and WP_015941767.1) | -
Dihydoorotic acid dehydrogenase  irreversible | (S)-Dihydroorotate + O2 → Hydrogen peroxide + Orotate | cytosol | 1.3.99.11 | WP_041470783.1 | -
IMP dehydrogenase | H2O + IMP + Nicotinamide adenine dinucleotide → H+ + Nicotinamide adenine dinucleotide - reduced + Xanthosine 5'-phosphate | cytosol | 1.1.1.205 | WP_012616706.1 or WP_015942082.1 | -
GMP synthase | ATP + Ammonium + Xanthosine 5'-phosphate → AMP + GMP + 2 H+ + Diphosphate | cytosol | 6.3.5.2 | WP_015940427.1 | -
GMP synthase | ATP + L-Glutamine + H2O + Xanthosine 5'-phosphate → AMP + L-Glutamate + GMP + 2 H+ + Diphosphate | cytosol | 6.3.5.2 | WP_015940427.1 | -
Orotidine-5'-phosphate decarboxylase | H+ + Orotidine 5'-phosphate → CO2 + UMP | cytosol | 4.1.1.23 | WP_015942519.1 | -
Phosphoribosylaminoimidazolesuccinocarboxamide synthase | 5-amino-1-(5-phospho-D-ribosyl)imidazole-4-carboxylate + L-Aspartate + ATP → (S)-2-[5-Amino-1-(5-phospho-D-ribosyl)imidazole-4-carboxamido]succinate + ADP + H+ + Phosphate | cytosol | 6.3.2.6 | WP_015940924.1 | -

Subsystem: Purine and Pyrimidine Biosynthesis